# Non-homologous end-joining - Terriglobus albidus
KEGG pathway talb03450
Organism: Terriglobus albidus (Prokaryotes > Bacteria > Acidobacteriota > Terriglobus)
Genes are placed on KEGG's reference pathway by orthology. The organism may not use every step.
Class: Genetic Information Processing > Replication and repair

[Genes]
* FTW19_24205: Ku protein [K10979]
* FTW19_10440: hypothetical protein [K01971; EC 6.5.1.1]
* ligD (FTW19_24215): DNA ligase D [K01971; EC 6.5.1.1]
